Clusters of the STRING functional association network
Organism: Gloeobacter violaceus PCC 7421

Mostly uncharacterized, incl. Mechanosensitive ion channel MscS, transmembrane-2, and Nucleus: gll0117, gll0118, gsr0120, glr0122, gsl0924, gll0925, gll0926, gsr0927, gll0937, gll1615, gsl1645, glr1648, ycf46, glr2692, glr2693, gsr2694, glr2695, gsl3384, gll3385, glr3386, gsr3397, gsr3398, gsr3399, gsr3400, glr3401, gll3537, glr3539, glr3541, gll3740, glr3741, glr3870, gsl3977, gll3978, gll3979
Mixed, incl. Mechanosensitive ion channel MscS, transmembrane-2, and Toluene degradation: gll0117, gll0118, gsr0120, glr0122, gll0937, gll1615, gsl3384, gll3385, glr3386, gsr3397, gsr3398, gsr3399, gsr3400, glr3401, gll3537, glr3539, glr3541, gll3740, glr3741, glr3870, gsl3977, gll3978, gll3979
Mixed, incl. Mechanosensitive ion channel MscS, transmembrane-2, and Succinylglutamate desuccinylase/aspartoacylase: gll0117, gll0118, gsr0120, glr0122, gll0937, gll1615, gsl3384, gll3385, glr3386, gll3537, glr3539, glr3541, glr3870, gsl3977, gll3978, gll3979
Mechanosensitive ion channel MscS, transmembrane-2, and Succinylglutamate desuccinylase/aspartoacylase: gll0937, gll1615, glr3870, gsl3977, gll3978, gll3979
Mixed, incl. Regulation of cell shape, and Cell cycle: glr0072, gll0119, gll0297, ftsZ, gll0299, gll0391, gll0521, glr0626, gll0648, gll0649, gll0651, gll0699, gll0700, glr0702, ycf50, glr1019, glr1467, glr1486, gll1490, glr1491, gll1496, glr1525, gll1644, gll1671, gll1780, glr2023, gll2229, murC, glr2317, murF, glr2481, glr2927, glr2929, gll3018, glr3125, glr3215, glr3281, gll3425, murE, ycf19, ftsW, gll3660, gll3708, murD, gll3738, gll3765, gll3816, cphA, gll4393, glr4396, glr4397, glr4398, glr4399, glr4400, glr4401
Mixed, incl. Peptidase S51, and Mycolic acid cyclopropane synthetase: gll0117, gll0118, gsr0120, glr0122, gsl3384, gll3385, glr3386
Mixed, incl. Toluene degradation, and Peptidase S1C: gsr3397, gsr3398, gsr3399, gsr3400, glr3401, gll3740, glr3741
Mixed, incl. Regulation of cell shape, and Penicillin-binding protein, transpeptidase: glr0072, gll0297, ftsZ, gll0299, gll0391, gll0521, gll0699, gll0700, glr0702, ycf50, glr1019, glr1467, glr1486, gll1490, glr1491, gll1496, gll1671, gll1780, gll2229, murC, glr2317, murF, glr2927, glr2929, glr3125, glr3281, gll3425, murE, ycf19, ftsW, gll3660, gll3708, murD, gll3738, gll3765, gll3816, cphA, gll4393, glr4396, glr4397, glr4398, glr4399, glr4400, glr4401
Regulation of cell shape, and Penicillin-binding protein, transpeptidase: glr0072, gll0297, gll0299, gll0521, glr1467, glr1486, gll1490, glr1491, gll1496, gll1671, gll1780, gll2229, murC, glr2317, murF, glr2927, glr2929, glr3125, glr3281, gll3425, murE, ftsW, gll3660, gll3708, murD, gll3738, gll3816, cphA, gll4393, glr4396, glr4397, glr4398, glr4399, glr4400, glr4401
Mixed, incl. Pterin 4 alpha carbinolamine dehydratase, and NUDIX domain: gsl0924, gll0925, gll0926, gsr0927, gsl1645, glr1648, ycf46, glr2692, glr2693, gsr2694, glr2695
Pterin 4 alpha carbinolamine dehydratase, and NUDIX domain: gsl0924, gll0925, gll0926, gsr0927, gsl1645
Regulation of cell shape, and Penicillin-binding protein, dimerisation domain superfamily: gll0297, gll0299, gll0521, glr1467, glr1486, gll1496, gll1671, gll1780, gll2229, murC, glr2317, murF, glr2927, glr2929, glr3125, glr3281, gll3425, murE, ftsW, gll3708, murD, gll3738, gll3816, cphA, glr4396, glr4397, glr4398, glr4399, glr4400, glr4401
Mixed, incl. Helix-turn-helix XRE-family like proteins, and Transposition: gsl0141, gll0142, gll0143, gll0145, glr0146, gll0151, gll0267, glr0268, glr0269, gll0371, gll0606, gll0685, glr0686, rnpA, gll1643, glr2659, gsr2660, glr2661, gsr2662, glr2663, gll2736, gll2737, gll2738, gll2739, gll2740, gll2741, glr2742, glr2772, gll2982, gsl2983, gll2984, gll2985, glr2986, glr3131, gsr3132, glr3485, gsl3760, gll3836, gsl3856, glr4065, gll4254, glr4255, glr4256, glr4322, gll4359, glr4360, glr4361
Mixed, incl. Toxin-antitoxin complex, and Transposition: gsl0141, gll0142, gll0143, gll0145, glr0146, gll0151, gll0371, gll0606, gll0685, glr0686, rnpA, gll1643, glr2659, gsr2660, glr2661, gsr2662, glr2663, gll2736, gll2737, gll2738, gll2739, gll2740, gll2741, glr2742, glr2772, gll2982, gsl2983, gll2984, gll2985, glr2986, glr3131, gsr3132, glr3485, gsl3760, gll3836, gsl3856, glr4065, glr4322
Mixed, incl. Toxin-antitoxin complex, and Transposition: gll0151, gll0371, gll0606, rnpA, gll1643, gll2736, gll2737, gll2738, gll2739, gll2740, gll2741, glr2742, glr2772, gll2982, gsl2983, gll2984, gll2985, glr2986, glr3131, gsr3132, glr3485, gsl3760, gll3836, gsl3856, glr4065, glr4322
Mixed, incl. Transposase activity, and Esterase, PHB depolymerase: gll0151, gll0371, gll0606, gll2982, gsl2983, gll2984, gll2985, glr2986, glr3485, gsl3760, gll3836, gsl3856, glr4065, glr4322
Mixed, incl. Tc1-like transposase, DDE domain, and DNA integration: gll0371, gll0606, gll3836, gsl3856, glr4065
Cell shape, and Cell cycle protein: gll0297, gll0521, gll1496, gll1671, gll1780, murC, glr2317, murF, glr2927, glr2929, glr3125, murE, ftsW, gll3708, murD, gll3738
Mixed, incl. 6-phosphogluconolactonase activity, and PIN domain: gll2982, gsl2983, gll2984, gll2985, glr2986
Mixed, incl. Toxin-antitoxin complex, and Helix-turn-helix domain: gll1643, gll2736, gll2737, gll2738, gll2739, gll2740, gll2741, glr2742, glr3131, gsr3132
Mixed, incl. Helicase/UvrB, N-terminal, and Nucleotide-excision repair: gll2736, gll2738, gll2739, gll2740, gll2741
Peptidoglycan biosynthesis: gll0297, gll1671, gll1780, murC, glr2317, murF, glr3125, murE, murD, gll3738
Mixed, incl. Uncharacterised protein family UPF0175, and DNA-binding transcription repressor activity: gsl0141, gll0142, gll0143, gll0145, glr0146, glr2659, gsr2660, glr2661, gsr2662, glr2663
Mixed, incl. Repressor, and SnoaL-like domain: gsl0141, gll0142, gll0143, gll0145, glr0146
UDP-N-acetylmuramate dehydrogenase activity, and D-Glutamine and D-glutamate metabolism: gll1780, murC, glr2317, glr3125, murD
Mixed, incl. Uncharacterised protein family UPF0175, and DNA-binding transcription repressor activity: glr2659, gsr2660, glr2661, gsr2662, glr2663
Mixed, incl. IrrE N-terminal-like domain, and Sugar transporter, conserved site: gll0267, glr0268, glr0269, gll4254, glr4255, glr4256
Mostly uncharacterized, incl. Integrase, catalytic domain, and HNH nuclease: gll0147, glr0148, glr0149, glr0150, gll0177, gll0198, gsl0199, xer, glr0451, xer-2, glr1221, glr1222, glr1915, glr2036, glr2037, glr2038, glr2039, glr2040, glr3256, glr3351, gsl4205, glr4206, glr4207, gsr4208
Mixed, incl. HNH nuclease, and Domain of unknown function DUF2281: gll0177, glr1221, glr1222, glr1915, glr2036, glr2037, glr2038, glr2039, glr2040, glr3256, gsl4205, glr4206, glr4207, gsr4208
Mixed, incl. HNH endonuclease, and Lipid catabolic process: gll0177, glr1221, glr1915, glr2036, glr2037, glr2038, glr2039, glr2040
Mixed, incl. Integrase, catalytic domain, and Chloride transport: gll0147, glr0148, glr0149, glr0150, gll0198, gsl0199, xer, glr0451, xer-2, glr3351
Mixed, incl. Chloride transport, and Protein targeting to ER: gll0147, glr0148, glr0149, glr0150, glr3351
Integrase, catalytic domain, and Response to light stimulus: gll0198, gsl0199, xer, glr0451, xer-2
Mixed, incl. Integrase, catalytic core, and Transposase: glr0076, glr0077, gll0202, glr0204, glr0894, gll2674, gll2675, gll2676, gll2677, glr2678, gsl3857, glr3858, glr3859, gll4066, gll4067, gll4068, gsl4069, glr4073, gll4329, glr4330, glr4331, glr4333, glr4334, glr4335, glr4336, glr4337, glr4338
Mixed, incl. Integrase, catalytic core, and Transposase IS3/IS911family: glr0076, glr0077, glr0894, gll2674, gll2675, gll2676, gll2677, glr2678, gsl3857, glr3858, glr3859, gll4066, gll4067, gll4068, gsl4069, glr4073
Mixed, incl. HTH-like domain, and Transposase IS3/IS911family: glr0076, glr0077, glr0894, gll2674, gll2675, gll2676, gll2677, glr2678, gsl3857, glr3858, glr3859
HTH-like domain, and Transposase IS3/IS911family: glr0076, glr0077, glr0894, gll2675, gll2676
Primosome complex: gll4066, gll4067, gll4068, gsl4069, glr4073
Mixed, incl. DDE transposase retroviral integrase sub-family, and PRC-barrel domain: gll4329, glr4330, glr4331, glr4333, glr4334, glr4335
DNA integration, and Transposition: gll0586, gll0587, glr0588, glr1219, gll1611, gll1612, gsl1613, gsl1627, gll1628, gll1725, glr1726, glr1727, gll2005, gll2006, glr2008, glr3252, gsr3253, glr3254, gsr3265, glr3266, glr3267, glr3952, gsl4074, glr4075, glr4076
